Folate Metabolism in Actinokineospora inagensis DSM 44258
Subsystem of EMBL GEMs Actinokineospora inagensis DSM 44258, a genome-scale metabolic model of Actinokineospora inagensis DSM 44258. It holds 14 reactions and 13 genes.
The model file names no subsystems; reactions are grouped by the subsystem or pathway that their identifiers have in BiGG, VMH, KEGG or MetaCyc, so a group may be only a fragment of its pathway.

1. Glycolaldehyde dehydrogenase (GCALDD), EC 1.2.1.21
   Glycolaldehyde + H2O + NAD+ -> Glycolate + 2 H+ + NADH  (cytosol)
   Genes: WP_026421594.1 or WP_026421595.1

2. 2-amino-4-hydroxy-6-hydroxymethyldihydropteridine diphosphokinase (HPPK)
   ATP + 2 Amino 4 hydroxy 6 hydroxymethyl 7 8 dihydropteridine -> AMP + H+ + 2 Amino 4 hydroxy 6 hydroxymethyl 7 8 dihydropteridine diphosphate  (cytosol)
   Genes: WP_026422859.1

3. Dihydropteroate synthase (FOLD3), EC 2.5.1.15
   4-Aminobenzoate + 2 Amino 4 hydroxy 6 hydroxymethyl 7 8 dihydropteridine diphosphate -> Dihydropteroate + Diphosphate  (cytosol)
   Genes: WP_026422358.1 or WP_035304076.1

4. Aminomethyltransferase (FOMETRi), EC 2.1.2.10
   5-Formyltetrahydrofolate + H+ -> H2O + 5,10-Methenyltetrahydrofolate  (cytosol)
   Genes: WP_026423855.1

5. Methenyltetrahydrofolate cyclohydrolase (MTHFC), EC 3.5.4.9
   H2O + 5,10-Methenyltetrahydrofolate <-> 10-Formyltetrahydrofolate + H+  (cytosol)
   Genes: WP_026422474.1

6. Formyltetrahydrofolate deformylase (FTHFD), EC 3.5.1.10
   10-Formyltetrahydrofolate + H2O -> Formate + H+ + 5,6,7,8-Tetrahydrofolate  (cytosol)
   Genes: WP_026425588.1 or WP_035306966.1

7. Glycine Cleavage System (GLYCL), EC 2.1.2.10
   Glycine + NAD+ + 5,6,7,8-Tetrahydrofolate -> CO2 + 5,10-Methylenetetrahydrofolate + NADH + Ammonium  (cytosol)
   Genes: WP_026422234.1

8. Methylenetetrahydrofolate dehydrogenase (NADP) (MTHFD), EC 1.5.1.5
   5,10-Methylenetetrahydrofolate + NADP+ <-> 5,10-Methenyltetrahydrofolate + NADPH  (cytosol)
   Genes: WP_026422474.1

9. Tetrahydrofolate aminomethyltransferase (THFAT), EC 2.1.2.10
   H2O + 5,10-Methenyltetrahydrofolate -> 5-Formyltetrahydrofolate + H+  (cytosol)

10. 5 formethyltetrahydrofolate cyclo ligase (FTHFCL), EC 6.3.3.2
   5-Formyltetrahydrofolate + ATP -> ADP + 5,10-Methenyltetrahydrofolate + Phosphate  (cytosol)
   Genes: WP_026422733.1

11. Methylenetetrahydrofolate dehydrogenase  NAD (MTHFD2i), EC 1.5.1.15
   5,10-Methylenetetrahydrofolate + NAD+ -> 5,10-Methenyltetrahydrofolate + NADH  (cytosol)
   Genes: WP_026422474.1

12. 5,10-methylenetetrahydrofolate reductase (NADH) (MTHFR2), EC 1.5.1.20
   2 H+ + 5,10-Methylenetetrahydrofolate + NADH -> 5-Methyltetrahydrofolate + NAD+  (cytosol)
   Genes: WP_026421487.1

13. 5,10-methylenetetrahydrofolate reductase (NADH) (MTHFR2_1), EC 1.5.1.20
   H+ + 5,10-Methylenetetrahydrofolate + NADH -> 5-Methyltetrahydrofolate + NAD+  (cytosol)
   Genes: WP_026421487.1

14. 5 10 methylenetetrahydrofolatereductase  NADPH (MTHFR3), EC 1.5.1.20
   2 H+ + 5,10-Methylenetetrahydrofolate + NADPH -> 5-Methyltetrahydrofolate + NADP+  (cytosol)
   Genes: WP_026421487.1 or WP_035302907.1

Genes: WP_026422358.1, WP_035304076.1, WP_026423855.1, WP_026422733.1, WP_026425588.1, WP_035306966.1, WP_026421594.1, WP_026421595.1, WP_026422234.1, WP_026422859.1, WP_026422474.1, WP_026421487.1, WP_035302907.1